Morganella morganii A19

Carbohydrate-active enzymes of this genome, by CAZy family (locus or protein name [GenBank protein]).
Taxonomy ID: 582
Lineage: cellular organisms; Bacteria; Pseudomonadati; Pseudomonadota; Gammaproteobacteria; Enterobacterales; Morganellaceae; Morganella
Glycoside Hydrolases (GH) in 19 proteins; GlycosylTransferases (GT) in 36 proteins; Carbohydrate Esterases (CE) in 4 proteins; Auxiliary Activitys (AA) in 1 proteins; Carbohydrate-Binding Modules (CBM) in 3 proteins

GH2
  RN616_13960 (EbgA) [WNP29619.1]
GH3
  RN616_01890 [WNP31008.1]
  RN616_13160 (NagZ) [WNP29476.1]
GH23
  RN616_04175 (MltC) [WNP31435.1]
  RN616_02150 (SltY) [WNP31056.1]
  RN616_06940 (MltF) [WNP31945.1]
  RN616_11535 [WNP29166.1]
GH23+CBM50+CBM50
  RN616_03940 (MltD) [WNP31392.1]
GH24
  RN616_08040 [WNP32155.1]
  RN616_11270 [WNP29116.1]
  RN616_12815 [WNP29410.1]
GH32
  RN616_16665 [WNP30126.1]
GH65
  RN616_04590 [WNP31506.1]
GH73
  RN616_07560 (FlgJ) [WNP32064.1]
GH102
  RN616_02590 (MltA) [WNP31139.1]
GH103
  RN616_09175 [WNP32364.1]
GHnc
  RN616_19770 [WNP32645.1]
  RN616_17150 [WNP30215.1]
  RN616_13195 (MltG) [WNP29483.1]
GT2
  RN616_19415 [WNP30623.1]
  RN616_07760 [WNP32103.1]
  RN616_19275 [WNP30596.1]
  RN616_19265 [WNP30594.1]
  RN616_19285 [WNP30598.1]
  RN616_19395 [WNP30619.1]
  RN616_11740 [WNP29206.1]
  RN616_11475 (ArnC) [WNP29155.1]
  RN616_12430 [WNP29339.1]
GT4
  RN616_19380 [WNP30616.1]
  RN616_08195 [WNP32181.1]
  RN616_19375 [WNP30615.1]
GT9
  RN616_19365 (RfaC) [WNP30613.1]
  RN616_19360 (RfaF) [WNP30612.1]
  RN616_19385 (RfaQ) [WNP30617.1]
  RN616_08330 [WNP32206.1]
GT19
  RN616_02760 (LpxB) [WNP31171.1]
GT25
  RN616_15210 [WNP29851.1]
  RN616_15995 [WNP29998.1]
GT26
  RN616_18505 (WecG) [WNP30467.1]
GT28
  RN616_14545 (MurG) [WNP29726.1]
GT30
  RN616_19390 (WaaA) [WNP30618.1]
GT51
  RN616_07080 (PbpC) [WNP31972.1]
  RN616_03780 (MrcB) [WNP31360.1]
  RN616_00390 (MrcA) [WNP30732.1]
  RN616_16040 (MtgA) [WNP30005.1]
  RN616_15895 (PbpC) [WNP29978.1]
GT56
  RN616_18515 [WNP30469.1]
GT60
  RN616_15190 [WNP29847.1]
GT83
  RN616_11445 (ArnT) [WNP29150.1]
  RN616_11460 (ArnT) [WNP29152.1]
GT101
  RN616_19520 [WNP30643.1]
GT113
  RN616_16425 [WNP30080.1]
GT119
  RN616_04830 (MrdB) [WNP31552.1]
  RN616_14550 (FtsW) [WNP29727.1]
GT120
  RN616_18510 (WzyE) [WNP30468.1]
CE9
  RN616_04990 (NagA) [WNP31576.1]
  RN616_09500 [WNP32424.1]
  RN616_14995 (NagA) [WNP29811.1]
CE11
  RN616_14515 (LpxC) [WNP29720.1]
AA10
  RN616_00180 [WNP30698.1]
CBM50
  RN616_08950 (MepM) [WNP32493.1]
  RN616_02920 (NlpD) [WNP31196.1]